Organism: Ananas comosus
Source: MapMan bin assignment (PLAZA 5.0)

Genes assigned to this bin (7):
- Aco001941
- Aco003126
- Aco017097
- Aco026583
- LOC109711747 (sodium/hydrogen exchanger 4)
- LOC109719440 (sodium/hydrogen exchanger 2-like)
- LOC109728295 (sodium/hydrogen exchanger 1-like)

MapMan bin: Solute transport > carrier-mediated transport > CPA superfamily > CPA-1 family > proton:cation antiporter (NHX)
Identifier: 24.2.8.1.1
Parent bin: Solute transport > carrier-mediated transport > CPA superfamily > CPA-1 family
